Nitrogen metabolism in Flaviramulus basaltis DSM 18180
Subsystem of EMBL GEMs Flaviramulus basaltis DSM 18180, a genome-scale metabolic model of Flaviramulus basaltis DSM 18180. It holds 9 reactions and 10 genes.
The model file names no subsystems; reactions are grouped by the subsystem or pathway that their identifiers have in BiGG, VMH, KEGG or MetaCyc, so a group may be only a fragment of its pathway.

1. Agmatine deaminase (AGMDA), EC 3.5.3.12
   Agmatine + H2O → H+ + Ammonium + N-Carbamoylputrescine  (cytosol)
   Genes: WP_072401149.1

2. N-carbamoylputrescine amidohydrolase (CBPAH)
   2 H+ + 2 H2O + N-Carbamoylputrescine → Bicarbonate + Ammonium + Putrescine  (cytosol)
   Genes: WP_072401148.1

3. Allantoinase (ALLTN), EC 3.5.2.5
   Allantoin + H2O → Allantoate + H+  (cytosol)
   Genes: WP_072399723.1 or WP_072400112.1 or WP_072401805.1

4. GLYCL 2 (GLYCL_2), EC 2.1.2.10
   CO2 + 5,10-Methylenetetrahydrofolate + NADH + Ammonium → Glycine + NAD+ + 5,6,7,8-Tetrahydrofolate  (cytosol)
   Genes: WP_072401118.1

5. Carboxylic acid dissociation (H2CO3D)
   CO2 + H2O ⇌ Carbonic acid  (cytosol)
   Genes: WP_072400569.1 or WP_072400571.1

6. Ferredoxin-nitrate reductase (NAR_syn), EC 1.7.7.2
   2 H+ + Nitrate + 2 Reduced ferredoxin → H2O + Nitrite + 2 Oxidized ferredoxin  (cytosol)
   Genes: WP_072402878.1

7. Nitrate reductase (Ubiquinol-8) (NO3R1bpp)
   Ubiquinol-8 [cytosol] + Nitrate [periplasm] → Ubiquinone-8 [cytosol] + H2O [periplasm] + Nitrite [periplasm]

8. Nitrite Reductase (Ubiquinole-8, periplasm) (NTRIR3pp)
   3 Ubiquinol-8 [cytosol] + 2 H+ [periplasm] + Nitrite [periplasm] → 3 Ubiquinone-8 [cytosol] + 2 H2O [periplasm] + Ammonium [periplasm]

9. Ureidoglycolate hydrolase (UGLYCH), EC 3.5.3.19
   2 H+ + H2O + (-)-Ureidoglycolate → CO2 + Glyoxylate + 2 Ammonium  (cytosol)
   Genes: WP_072399727.1